Organism: Rhynchosporium secalis. Proteins placed by automatic annotation (unreviewed entries).

Member: glutathione gamma-glutamate hydrolase (EC 3.4.19.13); gamma-glutamyltransferase (EC 2.3.2.2). Genes: RSE6_05091 (A0A1E1M6X1), RSE6_07623 (A0A1E1MDI0)
  glutathione + H2O = L-cysteinylglycine + L-glutamate [RHEA:28807]
  an N-terminal (5-L-glutamyl)-[peptide] + an alpha-amino acid = 5-L-glutamyl amino acid + an N-terminal L-alpha-aminoacyl-[peptide] [RHEA:23904]
  an S-substituted glutathione + H2O = an S-substituted L-cysteinylglycine + L-glutamate [RHEA:59468]

Pathway: glutathione metabolism (sulfur metabolism) in Rhynchosporium secalis.
